Organism: Ananas comosus
Source: MapMan bin assignment (PLAZA 5.0)

Genes assigned to this bin (1):
- LOC109721876 (E3 SUMO-protein ligase MMS21)

MapMan bin: Protein homeostasis > ubiquitin-proteasome system > ubiquitin-fold protein conjugation > SUMO conjugation (sumoylation) > SUMO E3 ligase activities > E3 ligase (HPY2/NSE2)
Identifier: 19.2.2.2.4.2
Parent bin: Protein homeostasis > ubiquitin-proteasome system > ubiquitin-fold protein conjugation > SUMO conjugation (sumoylation) > SUMO E3 ligase activities
